# Protein biosynthesis > ribosome biogenesis > large ribosomal subunit (LSU) > LSU processome > pre-60S ribosomal subunit nuclear export > NOC export complexes

Organism: Citrus clementina
Source: MapMan bin assignment (PLAZA 5.0)

Protein biosynthesis > ribosome biogenesis > large ribosomal subunit (LSU) > LSU processome > pre-60S ribosomal subunit nuclear export > NOC export complexes > component NOC1/SWA2 (1):
- LOC18036565 (CCAAT/enhancer-binding protein zeta)

Protein biosynthesis > ribosome biogenesis > large ribosomal subunit (LSU) > LSU processome > pre-60S ribosomal subunit nuclear export > NOC export complexes > component NOC2 (2):
LOC18044625, LOC18053013

Protein biosynthesis > ribosome biogenesis > large ribosomal subunit (LSU) > LSU processome > pre-60S ribosomal subunit nuclear export > NOC export complexes > component NOC3 (1):
LOC18031914

Identifier: 17.1.2.2.2.1
Parent bin: Protein biosynthesis > ribosome biogenesis > large ribosomal subunit (LSU) > LSU processome > pre-60S ribosomal subunit nuclear export
Child terms with annotated genes: Protein biosynthesis > ribosome biogenesis > large ribosomal subunit (LSU) > LSU processome > pre-60S ribosomal subunit nuclear export > NOC export complexes > component NOC1/SWA2 (1); Protein biosynthesis > ribosome biogenesis > large ribosomal subunit (LSU) > LSU processome > pre-60S ribosomal subunit nuclear export > NOC export complexes > component NOC2 (2); Protein biosynthesis > ribosome biogenesis > large ribosomal subunit (LSU) > LSU processome > pre-60S ribosomal subunit nuclear export > NOC export complexes > component NOC3 (1)
